Sulfur metabolism in Cyphomyrmex costatus

Class: Energy metabolism. Proteins placed by automatic annotation (unreviewed entries).

Other members. Genes: ALC62_13015 (A0A195C674)
